Organism: Davidia involucrata
Source: MapMan bin assignment (PLAZA 5.0)

Genes assigned to this bin (1):
- Dinv33974

MapMan bin: DNA damage response > nonhomologous end-joining (NHEJ) repair > DNA ligase (LIG6)
Identifier: 14.4.5
Parent bin: DNA damage response > nonhomologous end-joining (NHEJ) repair
